AGORA2 Lactobacillus intestinalis ERR2221123: CoA synthesis
Organism: Lactobacillus intestinalis ERR2221123
7 reactions and 5 genes.
Reactions are grouped by the subsystem they have in other AGORA2 strains.

- apoprotein + CoA => acyl carrier protein + H+ + adenosine 3,5-bismonophosphate(4-) in the cytoplasm. acyl-carrier protein synthase (EC 2.7.8.7), encoded by ERR2221123.contigs.RAST.CDS.774.
- ATP + (R)-Pantothenate => D-4-Phosphopantothenate + ADP + H+ in the cytoplasm. Pantothenate Kinase (EC 2.7.1.33), encoded by ERR2221123.contigs.RAST.CDS.1679.
- D-4-Phosphopantothenate + ATP + L-cysteine => N-((R)-4-Phosphopantothenoyl)-L-cysteine + AMP + H+ + Diphosphate in the cytoplasm. Phosphopantothenate-Cysteine Ligase (EC 6.3.2.-, 6.3.2.5), encoded by ERR2221123.contigs.RAST.CDS.1833.
- N-((R)-4-Phosphopantothenoyl)-L-cysteine + H+ => CO2 + Pantetheine 4-phosphate in the cytoplasm. Phosphopantothenoylcysteine Decarboxylase (EC 4.1.1.36), encoded by ERR2221123.contigs.RAST.CDS.1833 and ERR2221123.contigs.RAST.CDS.1833.
- ATP + H+ + Pantetheine 4-phosphate => Dephospho-CoA + Diphosphate in the cytoplasm. Phosphopantetheine Adenylyltransferase (Ec 2.7.7.3), encoded by ERR2221123.contigs.RAST.CDS.1879.
- ATP + Dephospho-CoA => ADP + CoA + H+ in the cytoplasm. Dephospho Coenzyme A Kinase (EC 2.7.1.24), encoded by ERR2221123.contigs.RAST.CDS.636.
- D-4-Phosphopantothenate + CTP + L-cysteine => N-((R)-4-Phosphopantothenoyl)-L-cysteine + CMP + H+ + Diphosphate in the cytoplasm. (R)-4-Phosphopantothenate:L-Cysteine Ligase Ec:6.3.2.5, encoded by ERR2221123.contigs.RAST.CDS.1833.

Genes: ERR2221123.contigs.RAST.CDS.774, ERR2221123.contigs.RAST.CDS.636, ERR2221123.contigs.RAST.CDS.1679, ERR2221123.contigs.RAST.CDS.1833, ERR2221123.contigs.RAST.CDS.1879